Nucleotide interconversion in Bacteroides fragilis ERR1203962
Subsystem of AGORA2 Bacteroides fragilis ERR1203962, a genome-scale metabolic model of Bacteroides fragilis ERR1203962, version 2.01. It holds 56 reactions and 29 genes.

1. 2,3-Cyclic UMP 3-nucleotidohydrolase, EC 3.1.4.16
   2,3-cyclic UMP(1-) + H2O => 3-UMP(2-) + H+  (cytosol)
   Genes: ERR1203962.contigs.RAST.CDS.738 or ERR1203962.contigs.RAST.CDS.2085

2. 2,3-Cyclic CMP 3-nucleotidohydrolase, EC 3.1.4.16
   2,3-Cyclic CMP + H2O => 3-cmp + H+  (cytosol)
   Genes: ERR1203962.contigs.RAST.CDS.738 or ERR1203962.contigs.RAST.CDS.2085

3. 2,3-Cyclic AMP 3-nucleotidohydrolase, EC 3.1.4.16
   2,3-Cyclic AMP + H2O => 3-AMP(2-) + H+  (cytosol)
   Genes: ERR1203962.contigs.RAST.CDS.2085 or ERR1203962.contigs.RAST.CDS.738

4. 2,3-Cyclic GMP 3-nucleotidohydrolase, EC 3.1.4.16
   2,3-Cyclic GMP + H2O => 3-GMP + H+  (cytosol)
   Genes: ERR1203962.contigs.RAST.CDS.738 or ERR1203962.contigs.RAST.CDS.2085

5. Adenylate Kinase, EC 2.7.4.3
   AMP + ATP <=> 2 ADP  (cytosol)
   Genes: ERR1203962.contigs.RAST.CDS.2775

6. adenylate kinase (Inorganic triphosphate), EC 2.7.4.3
   AMP + triphosphate(5-) <=> ADP + Diphosphate  (cytosol)
   Genes: ERR1203962.contigs.RAST.CDS.2775

7. ADPribose Diphosphatase, EC 3.6.1.13
   ADPribose + H2O => AMP + 2 H+ + alpha-D-Ribose 5-phosphate  (cytosol)
   Genes: ERR1203962.contigs.RAST.CDS.1134

8. Adenylosuccinate Synthase, EC 6.3.4.4
   L-aspartate + GTP + IMP => N6-(1,2-Dicarboxyethyl)-AMP + GDP + 2 H+ + phosphate  (cytosol)
   Genes: ERR1203962.contigs.RAST.CDS.1430

9. AMP nucleosidase, EC 3.2.2.4
   AMP + H2O => Adenine + alpha-D-Ribose 5-phosphate  (cytosol)
   Genes: ERR1203962.contigs.RAST.CDS.4149

10. Purine-Nucleoside Phosphorylase (Adenosine), EC 2.4.2.1
   Adenosine + phosphate <=> Adenine + alpha-D-Ribose 1-phosphate  (cytosol)
   Genes: ERR1203962.contigs.RAST.CDS.3699 or ERR1203962.contigs.RAST.CDS.2855

11. Purine-Nucleoside Phosphorylase (Xanthosine), EC 2.4.2.-, 2.4.2.1
   phosphate + xanthosine <=> alpha-D-Ribose 1-phosphate + Xanthine  (cytosol)
   Genes: ERR1203962.contigs.RAST.CDS.3699 or ERR1203962.contigs.RAST.CDS.2855

12. 3, 5-Bisphosphate Nucleotidase, EC 3.1.3.7, 3.1.3.97
   H2O + adenosine 3,5-bismonophosphate(4-) => AMP + phosphate  (cytosol)
   Genes: ERR1203962.contigs.RAST.CDS.1817

13. ATPcytidine 5-Phosphotransferase, EC 2.7.1.213, 2.7.1.48
   ATP + Cytidine => ADP + CMP + H+  (cytosol)
   Genes: ERR1203962.contigs.RAST.CDS.1190 or ERR1203962.contigs.RAST.CDS.2458

14. cytidine kinase (GTP), EC 2.7.1.213, 2.7.1.48
   Cytidine + GTP => CMP + GDP + H+  (cytosol)
   Genes: ERR1203962.contigs.RAST.CDS.1190 or ERR1203962.contigs.RAST.CDS.2458

15. Cytidylate Kinase (CMP), EC 2.7.4.14, 2.7.4.25
   ATP + CMP <=> ADP + CDP  (cytosol)
   Genes: ERR1203962.contigs.RAST.CDS.3966 or ERR1203962.contigs.RAST.CDS.4025

16. Nucleoside-Diphosphate Kinase (ATP:CDP), EC 2.7.4.6
   ATP + CDP <=> ADP + CTP  (cytosol)
   Genes: ERR1203962.contigs.RAST.CDS.568

17. ribonucleoside-triphosphate reductase (CTP), EC 1.17.4.2
   CTP + Reduced thioredoxin => dCTP + H2O + Oxidized thioredoxin  (cytosol)
   Genes: ERR1203962.contigs.RAST.CDS.3913

18. Nucleoside-Diphosphate Kinase (ATP:dCDP), EC 2.7.4.6
   ATP + dCDP <=> ADP + dCTP  (cytosol)
   Genes: ERR1203962.contigs.RAST.CDS.568

19. Ribonucleoside-Diphosphate Reductase (CDP), EC 1.17.4.1
   CDP + Reduced thioredoxin => dCDP + H2O + Oxidized thioredoxin  (cytosol)
   Genes: ERR1203962.contigs.RAST.CDS.1280 or ERR1203962.contigs.RAST.CDS.1281

20. Cytidylate Kinase (dCMP), EC 2.7.4.13, 2.7.4.14, 2.7.4.25
   ATP + dCMP <=> ADP + dCDP  (cytosol)
   Genes: ERR1203962.contigs.RAST.CDS.4025 or ERR1203962.contigs.RAST.CDS.3966

21. Deoxyguanylate Kinase (dGMP:ATP), EC 2.7.4.12, 2.7.4.13, 2.7.4.8
   ATP + dGMP <=> ADP + dGDP  (cytosol)
   Genes: ERR1203962.contigs.RAST.CDS.3928

22. Nucleoside-Diphosphate Kinase (ATP:dGDP), EC 2.7.4.6
   ATP + dGDP <=> ADP + dGTP  (cytosol)
   Genes: ERR1203962.contigs.RAST.CDS.568

23. Deoxyuridine Kinase (ATP:Deoxyuridine), EC 2.7.1.145, 2.7.1.21
   ATP + Deoxyuridine => ADP + dUMP + H+  (cytosol)
   Genes: ERR1203962.contigs.RAST.CDS.3079

24. Thymidylate Synthase, EC 2.1.1.45
   dUMP + 5,10-Methylenetetrahydrofolate => 7,8-Dihydrofolate + dTMP  (cytosol)
   Genes: ERR1203962.contigs.RAST.CDS.3954

25. DTMP Kinase, EC 2.7.4.12, 2.7.4.13, 2.7.4.9
   ATP + dTMP => ADP + dTDP  (cytosol)

26. Nucleoside-Diphosphate Kinase (ATP:dTDP), EC 2.7.4.6
   ATP + dTDP <=> ADP + dTTP  (cytosol)
   Genes: ERR1203962.contigs.RAST.CDS.568

27. Deoxyuridine Phosphorylase, EC 2.4.2.1, 2.4.2.2, 2.4.2.3, 2.4.2.4
   Deoxyuridine + phosphate <=> 2-Deoxy-D-ribose 1-phosphate + uracil  (cytosol)
   Genes: ERR1203962.contigs.RAST.CDS.2855 or ERR1203962.contigs.RAST.CDS.3699

28. IMP Dehydrogenase, EC 1.1.1.205
   H2O + IMP + NAD+ => H+ + NADH + Xanthosine 5-phosphate  (cytosol)
   Genes: ERR1203962.contigs.RAST.CDS.3770 or ERR1203962.contigs.RAST.CDS.2034

29. GMP Synthase, EC 6.3.5.2
   ATP + L-glutamine + H2O + Xanthosine 5-phosphate => AMP + L-glutamate + GMP + 2 H+ + Diphosphate  (cytosol)

30. Guanylate Kinase (GMP:ATP), EC 2.7.4.8
   ATP + GMP <=> ADP + GDP  (cytosol)
   Genes: ERR1203962.contigs.RAST.CDS.3928

31. guanylate kinase (GMPdATP), EC 2.7.4.8
   dATP + GMP <=> dADP + GDP  (cytosol)
   Genes: ERR1203962.contigs.RAST.CDS.3928

32. Nucleoside-Diphosphate Kinase (ATP:dADP), EC 2.7.4.6
   ATP + dADP <=> ADP + dATP  (cytosol)
   Genes: ERR1203962.contigs.RAST.CDS.568

33. ATP:AMP Phosphotransferase Ec:2.7.4.11
   ATP + dAMP(2-) <=> ADP + dADP  (cytosol)
   Genes: ERR1203962.contigs.RAST.CDS.2775

34. 5-Nucleotidase (GMP), EC 3.1.3.5
   GMP + H2O => Guanosine + phosphate  (cytosol)
   Genes: ERR1203962.contigs.RAST.CDS.738 or ERR1203962.contigs.RAST.CDS.2085 or ERR1203962.contigs.RAST.CDS.3009 or ERR1203962.contigs.RAST.CDS.3008

35. 5-Nucleotidase (XMP), EC 3.1.3.5
   H2O + Xanthosine 5-phosphate => phosphate + xanthosine  (cytosol)
   Genes: ERR1203962.contigs.RAST.CDS.3008 or ERR1203962.contigs.RAST.CDS.3009 or ERR1203962.contigs.RAST.CDS.738 or ERR1203962.contigs.RAST.CDS.2085

36. Nucleoside-Diphosphate Kinase (ATP:GDP), EC 2.7.4.6
   ATP + GDP <=> ADP + GTP  (cytosol)
   Genes: ERR1203962.contigs.RAST.CDS.568

37. Nucleoside-Diphosphate Kinase (ATP:UDP), EC 2.7.4.6
   ATP + UDP <=> ADP + UTP  (cytosol)
   Genes: ERR1203962.contigs.RAST.CDS.568

38. CTP Synthase (NH3), EC 6.3.4.2
   ATP + Ammonium + UTP => ADP + CTP + 2 H+ + phosphate  (cytosol)
   Genes: ERR1203962.contigs.RAST.CDS.1381

39. UTPcytidine 5-phosphotransferase, EC 2.7.1.48
   Cytidine + UTP => CMP + H+ + UDP  (cytosol)
   Genes: ERR1203962.contigs.RAST.CDS.1190 or ERR1203962.contigs.RAST.CDS.2458

40. ribonucleoside-triphosphate reductase (UTP), EC 1.17.4.2
   Reduced thioredoxin + UTP => dUTP + H2O + Oxidized thioredoxin  (cytosol)
   Genes: ERR1203962.contigs.RAST.CDS.3913

41. Nucleoside-Diphosphate Kinase (ATP:dUDP), EC 2.7.4.6
   ATP + dUDP <=> ADP + dUTP  (cytosol)
   Genes: ERR1203962.contigs.RAST.CDS.568

42. 5-Nucleotidase (dAMP), EC 3.1.3.5, 3.1.3.89
   dAMP(2-) + H2O => 2-deoxyadenosine + phosphate  (cytosol)
   Genes: ERR1203962.contigs.RAST.CDS.3008 or ERR1203962.contigs.RAST.CDS.3009 or ERR1203962.contigs.RAST.CDS.2085 or ERR1203962.contigs.RAST.CDS.738

43. 5-Nucleotidase (AMP), EC 3.1.3.5
   AMP + H2O => Adenosine + phosphate  (cytosol)
   Genes: ERR1203962.contigs.RAST.CDS.2085 or ERR1203962.contigs.RAST.CDS.738 or ERR1203962.contigs.RAST.CDS.3008 or ERR1203962.contigs.RAST.CDS.3009

44. 5-Nucleotidase (dGMP), EC 3.1.3.5, 3.1.3.89
   dGMP + H2O => Deoxyguanosine + phosphate  (cytosol)
   Genes: ERR1203962.contigs.RAST.CDS.3008 or ERR1203962.contigs.RAST.CDS.3009 or ERR1203962.contigs.RAST.CDS.738 or ERR1203962.contigs.RAST.CDS.2085

45. guanosine-3,5-bis(diphosphate) 3-diphosphatase, EC 3.1.7.2
   H2O + Guanosine 3,5-bis(diphosphate) => GDP + Diphosphate  (cytosol)
   Genes: ERR1203962.contigs.RAST.CDS.3195

46. Ribonucleoside-Diphosphate Reductase (ADP), EC 1.17.4.1
   ADP + Reduced thioredoxin => dADP + H2O + Oxidized thioredoxin  (cytosol)
   Genes: ERR1203962.contigs.RAST.CDS.1280 or ERR1203962.contigs.RAST.CDS.1281

47. Ribonucleoside-Diphosphate Reductase (GDP), EC 1.17.4.1
   GDP + Reduced thioredoxin => dGDP + H2O + Oxidized thioredoxin  (cytosol)
   Genes: ERR1203962.contigs.RAST.CDS.1280 or ERR1203962.contigs.RAST.CDS.1281

48. Ribonucleoside-Diphosphate Reductase (UDP), EC 1.17.4.1
   Reduced thioredoxin + UDP => dUDP + H2O + Oxidized thioredoxin  (cytosol)
   Genes: ERR1203962.contigs.RAST.CDS.1280 or ERR1203962.contigs.RAST.CDS.1281

49. ribonucleoside-triphosphate reductase (ATP), EC 1.17.4.2
   ATP + Reduced thioredoxin => dATP + H2O + Oxidized thioredoxin  (cytosol)
   Genes: ERR1203962.contigs.RAST.CDS.3913

50. ribonucleoside-triphosphate reductase (GTP), EC 1.17.4.2
   GTP + Reduced thioredoxin => dGTP + H2O + Oxidized thioredoxin  (cytosol)
   Genes: ERR1203962.contigs.RAST.CDS.3913

51. Sulfate Adenylyltransferase, EC 2.7.7.4
   ATP + H+ + sulfate => 5-adenylyl sulfate(2-) + Diphosphate  (cytosol)
   Genes: ERR1203962.contigs.RAST.CDS.1814 or ERR1203962.contigs.RAST.CDS.1813

52. Adenylyl-Sulfate Kinase, EC 2.7.1.25
   5-adenylyl sulfate(2-) + ATP => ADP + H+ + Phosphoadenosine phosphosulfate  (cytosol)
   Genes: ERR1203962.contigs.RAST.CDS.1815

53. Thymidine Kinase (ATP:Thymidine), EC 2.7.1.145, 2.7.1.21
   ATP + Thymidine => ADP + dTMP + H+  (cytosol)
   Genes: ERR1203962.contigs.RAST.CDS.3079

54. uridylate kinase (UMP), EC 2.7.4.22
   ATP + UMP => ADP + UDP  (cytosol)

55. ITPcytidine 5-phosphotransferase, EC 2.7.4.14
   Cytidine + ITP(3-) => CMP + H+ + IDP(3-)  (cytosol)
   Genes: ERR1203962.contigs.RAST.CDS.3966 or ERR1203962.contigs.RAST.CDS.4025

56. Nucleoside-Diphosphate Kinase (ATP:IDP), EC 2.7.4.6
   ATP + IDP(3-) <=> ADP + ITP(3-)  (cytosol)
   Genes: ERR1203962.contigs.RAST.CDS.568